Pathway: Purine metabolism - Penaeus vannamei (Pacific white shrimp)
KEGG pathway pvm00230
Organism: Penaeus vannamei (Pacific white shrimp) (Eukaryotes > Animals > other Arthropods > Crustaceans)
Derived from the reference map by orthology, which does not show that the pathway is active here.
Class: Metabolism > Nucleotide metabolism

De novo purine biosynthesis, PRPP + glutamine => IMP (module M00048, complete in this genome):
1) 5-Phospho-alpha-D-ribose 1-diphosphate + L-Glutamine => 5-Phosphoribosylamine. 5-Phosphoribosylamine + Diphosphate + L-Glutamate <=> L-Glutamine + 5-Phospho-alpha-D-ribose 1-diphosphate + H2O (R01072, EC 2.4.2.14). Catalysed by amidophosphoribosyltransferase: Prat2 (113816222).
2) 5-Phosphoribosylamine => 5'-Phosphoribosylglycinamide. ATP + 5-Phosphoribosylamine + Glycine <=> ADP + Orthophosphate + 5'-Phosphoribosylglycinamide (R04144, EC 6.3.4.13). Catalysed by phosphoribosylamine--glycine ligase / phosphoribosylglycinamide formyltransferase / phosphoribosylformylglycinamidine cyclo-ligase: Gart (113827918).
3) 5'-Phosphoribosylglycinamide => 5'-Phosphoribosyl-N-formylglycinamide. 10-Formyltetrahydrofolate + 5'-Phosphoribosylglycinamide <=> Tetrahydrofolate + 5'-Phosphoribosyl-N-formylglycinamide (R04325, EC 2.1.2.2). Catalysed by phosphoribosylamine--glycine ligase / phosphoribosylglycinamide formyltransferase / phosphoribosylformylglycinamidine cyclo-ligase: Gart.
4) 5'-Phosphoribosyl-N-formylglycinamide => 2-(Formamido)-N1-(5'-phosphoribosyl)acetamidine. ATP + 5'-Phosphoribosyl-N-formylglycinamide + L-Glutamine + H2O <=> ADP + Orthophosphate + 2-(Formamido)-N1-(5'-phosphoribosyl)acetamidine + L-Glutamate (R04463, EC 6.3.5.3). Catalysed by phosphoribosylformylglycinamidine synthase: Pfas (113806382).
5) 2-(Formamido)-N1-(5'-phosphoribosyl)acetamidine => Aminoimidazole ribotide. ATP + 2-(Formamido)-N1-(5'-phosphoribosyl)acetamidine <=> ADP + Orthophosphate + Aminoimidazole ribotide (R04208, EC 6.3.3.1). Catalysed by phosphoribosylamine--glycine ligase / phosphoribosylglycinamide formyltransferase / phosphoribosylformylglycinamidine cyclo-ligase: Gart.
6) Aminoimidazole ribotide => 5-Carboxyamino-1-(5-phospho-D-ribosyl)imidazole. Reaction R07404. No gene is listed for this step.
7) 5-Carboxyamino-1-(5-phospho-D-ribosyl)imidazole <=> 1-(5-Phospho-D-ribosyl)-5-amino-4-imidazolecarboxylate. Reaction R07405. No gene is listed for this step.
- Alternative to steps 6-7: Aminoimidazole ribotide <=> 1-(5-Phospho-D-ribosyl)-5-amino-4-imidazolecarboxylate. 1-(5-Phospho-D-ribosyl)-5-amino-4-imidazolecarboxylate <=> Aminoimidazole ribotide + CO2 (R04209, EC 4.1.1.21). Catalysed by phosphoribosylaminoimidazole carboxylase / phosphoribosylaminoimidazole-succinocarboxamide synthase: Paics (113818328).
8) 1-(5-Phospho-D-ribosyl)-5-amino-4-imidazolecarboxylate <=> 1-(5'-Phosphoribosyl)-5-amino-4-(N-succinocarboxamide)-imidazole. ATP + 1-(5-Phospho-D-ribosyl)-5-amino-4-imidazolecarboxylate + L-Aspartate <=> ADP + Orthophosphate + 1-(5'-Phosphoribosyl)-5-amino-4-(N-succinocarboxamide)-imidazole (R04591, EC 6.3.2.6). Catalysed by phosphoribosylaminoimidazole carboxylase / phosphoribosylaminoimidazole-succinocarboxamide synthase: Paics.
9) 1-(5'-Phosphoribosyl)-5-amino-4-(N-succinocarboxamide)-imidazole <=> 1-(5'-Phosphoribosyl)-5-amino-4-imidazolecarboxamide. 1-(5'-Phosphoribosyl)-5-amino-4-(N-succinocarboxamide)-imidazole <=> Fumarate + 1-(5'-Phosphoribosyl)-5-amino-4-imidazolecarboxamide (R04559, EC 4.3.2.2). Catalysed by adenylosuccinate lyase: Adsl (113830537).
10) 1-(5'-Phosphoribosyl)-5-amino-4-imidazolecarboxamide => 1-(5'-Phosphoribosyl)-5-formamido-4-imidazolecarboxamide. 10-Formyltetrahydrofolate + 1-(5'-Phosphoribosyl)-5-amino-4-imidazolecarboxamide <=> Tetrahydrofolate + 1-(5'-Phosphoribosyl)-5-formamido-4-imidazolecarboxamide (R04560, EC 2.1.2.3). Catalysed by phosphoribosylaminoimidazolecarboxamide formyltransferase / IMP cyclohydrolase: 113802188.
11) 1-(5'-Phosphoribosyl)-5-formamido-4-imidazolecarboxamide <=> IMP. IMP + H2O <=> 1-(5'-Phosphoribosyl)-5-formamido-4-imidazolecarboxamide (R01127, EC 3.5.4.10). Catalysed by phosphoribosylaminoimidazolecarboxamide formyltransferase / IMP cyclohydrolase: 113802188.

Adenine ribonucleotide degradation, AMP => Urate (module M00958, complete in this genome):
1) AMP => IMP. Reaction R00181. No gene is listed for this step.
2) IMP => Inosine. IMP + H2O <=> Inosine + Orthophosphate (R01126, EC 3.1.3.5). Catalysed by 5'-nucleotidase: Nt5b (113804208).
3) From the substrate of step 1: AMP => Adenosine. AMP + H2O <=> Adenosine + Orthophosphate (R00183, EC 3.1.3.5). Catalysed by 5'-nucleotidase: Nt5b.
4) Adenosine => Inosine. Adenosine + H2O <=> Inosine + Ammonia (R01560, EC 3.5.4.4). Catalysed by adenosine deaminase: 113829541; adenosine deaminase CECR1: 113819930, 113819931, 138861480.
5) Inosine <=> Hypoxanthine. Inosine + Orthophosphate <=> Hypoxanthine + alpha-D-Ribose 1-phosphate (R01863, EC 2.4.2.1). Catalysed by purine-nucleoside phosphorylase: 113818958.
6) Hypoxanthine => Xanthine. Hypoxanthine + NAD+ + H2O <=> Xanthine + NADH + H+ (R01768, EC 1.17.1.4). Catalysed by xanthine dehydrogenase/oxidase: 113803334, 113807596, 113809599, 113816325, 113816330, 113818250, 113820698, 113821249, 113822117. Alternatively: Hypoxanthine + Oxygen + H2O <=> Xanthine + Hydrogen peroxide (R01769, EC 1.17.3.2). Catalysed by xanthine dehydrogenase/oxidase: 113803334, 113807596, 113809599, 113816325, 113816330, 113818250, 113820698, 113821249, 113822117.
7) Xanthine => Urate. Xanthine + NAD+ + H2O <=> Urate + NADH + H+ (R02103, EC 1.17.1.4). Catalysed by xanthine dehydrogenase/oxidase: 113803334, 113807596, 113809599, 113816325, 113816330, 113818250, 113820698, 113821249, 113822117. Alternatively: Xanthine + H2O + Oxygen <=> Urate + Hydrogen peroxide (R02107, EC 1.17.3.2). Catalysed by xanthine dehydrogenase/oxidase: 113803334, 113807596, 113809599, 113816325, 113816330, 113818250, 113820698, 113821249, 113822117.

Adenine ribonucleotide biosynthesis, IMP => ADP,ATP (module M00049, complete in this genome):
1) IMP => N6-(1,2-Dicarboxyethyl)-AMP. GTP + IMP + L-Aspartate <=> GDP + Orthophosphate + N6-(1,2-Dicarboxyethyl)-AMP (R01135, EC 6.3.4.4). Catalysed by adenylosuccinate synthase: Adss (113819053).
2) N6-(1,2-Dicarboxyethyl)-AMP => AMP. N6-(1,2-Dicarboxyethyl)-AMP <=> Fumarate + AMP (R01083, EC 4.3.2.2). Catalysed by adenylosuccinate lyase: Adsl.
3) AMP <=> ADP. ATP + AMP <=> 2 ADP (R00127, EC 2.7.4.3). Catalysed by adenylate kinase: Ak2 (113808989), Ak1 (113817365); adenylate kinase: Ak6 (113819791). Alternatively: Nucleoside triphosphate + AMP <=> NDP + ADP (R00333, EC 2.7.4.10). Catalysed by nucleoside-triphosphate--adenylate kinase: Ak3 (113828992).
4) ADP <=> ATP. ATP + NDP <=> ADP + Nucleoside triphosphate (R00331, EC 2.7.4.6). Catalysed by nucleoside-diphosphate kinase: nmdyn-D7 (113801277), awd (113809138).

Guanine ribonucleotide biosynthesis, IMP => GDP,GTP (module M00050, complete in this genome):
1) IMP => Xanthosine 5'-phosphate. IMP + NAD+ + H2O <=> Xanthosine 5'-phosphate + NADH + H+ (R01130, EC 1.1.1.205). Catalysed by IMP dehydrogenase: ras (113820781).
2) Xanthosine 5'-phosphate => GMP. ATP + Xanthosine 5'-phosphate + Ammonia <=> AMP + Diphosphate + GMP (R01230, EC 6.3.5.2). Catalysed by GMP synthase (glutamine-hydrolysing): bur (113819703). Alternatively: ATP + Xanthosine 5'-phosphate + L-Glutamine + H2O <=> AMP + Diphosphate + GMP + L-Glutamate (R01231, EC 6.3.5.2). Catalysed by GMP synthase (glutamine-hydrolysing): bur.
3) GMP <=> GDP. ATP + GMP <=> ADP + GDP (R00332, EC 2.7.4.8). Catalysed by guanylate kinase: 113821066.
4) GDP <=> GTP. ATP + GDP <=> ADP + GTP (R00330, EC 2.7.4.6). Catalysed by nucleoside-diphosphate kinase: nmdyn-D7, awd.

Guanine ribonucleotide degradation, GMP => Urate (module M00959, complete in this genome):
1) GMP => Guanosine. GMP + H2O <=> Guanosine + Orthophosphate (R01227, EC 3.1.3.5). Catalysed by 5'-nucleotidase: Nt5b.
2) Guanosine <=> Guanine. Guanosine + Orthophosphate <=> Guanine + alpha-D-Ribose 1-phosphate (R02147, EC 2.4.2.1). Catalysed by purine-nucleoside phosphorylase: 113818958.
3) Guanine => Xanthine. Guanine + H2O <=> Xanthine + Ammonia (R01676, EC 3.5.4.3). Catalysed by guanine deaminase: 113805350, 113807491, 113807492.
4) Xanthine => Urate. Reaction R02103 (113803334, 113807596, 113809599, 113816325, 113816330, 113818250, 113820698, 113821249, 113822117), as in step 7 of module M00958. Alternatively: Reaction R02107 (113803334, 113807596, 113809599, 113816325, 113816330, 113818250, 113820698, 113821249, 113822117), as in step 7 of module M00958.

Purine degradation, xanthine => urea (module M00546, partly present):
1) Xanthine => Urate. Reaction R02103 (113803334, 113807596, 113809599, 113816325, 113816330, 113818250, 113820698, 113821249, 113822117), as in step 7 of module M00958. Alternatively: Reaction R02107 (113803334, 113807596, 113809599, 113816325, 113816330, 113818250, 113820698, 113821249, 113822117), as in step 7 of module M00958.
2) Urate => 5-Hydroxyisourate. Urate + Oxygen + H2O <=> 5-Hydroxyisourate + Hydrogen peroxide (R02106, EC 1.7.3.3). Catalysed by urate oxidase: Uro (113823704).
3) 5-Hydroxyisourate => 5-Hydroxy-2-oxo-4-ureido-2,5-dihydro-1H-imidazole-5-carboxylate. 5-Hydroxyisourate + H2O <=> 5-Hydroxy-2-oxo-4-ureido-2,5-dihydro-1H-imidazole-5-carboxylate (R06601, EC 3.5.2.17). Catalysed by 5-hydroxyisourate hydrolase: 113811439.
4) 5-Hydroxy-2-oxo-4-ureido-2,5-dihydro-1H-imidazole-5-carboxylate => (S)-Allantoin. 5-Hydroxy-2-oxo-4-ureido-2,5-dihydro-1H-imidazole-5-carboxylate <=> (S)-Allantoin + CO2 (R06604, EC 4.1.1.97). Catalysed by 2-oxo-4-hydroxy-4-carboxy-5-ureidoimidazoline decarboxylase: 113815549.
5) (S)-Allantoin <=> Allantoate. Reaction R02425. No gene is listed for this step.
6) Allantoate <=> Urea. Allantoate + H2O <=> (S)-Ureidoglycolate + Urea (R02422, EC 3.5.3.4). Catalysed by allantoicase: 113815722.

Deoxyribonucleotide biosynthesis, ADP/GDP/CDP/UDP => dATP/dGTP/dCTP/dUTP (module M00053, partly present):
1) ADP => dADP. dADP + Thioredoxin disulfide + H2O <=> Thioredoxin + ADP (R02017, EC 1.17.4.1). Catalysed by ribonucleoside-diphosphate reductase subunit M1: RnrL (113824641).
2) dADP <=> dATP. ATP + dADP <=> ADP + dATP (R01137, EC 2.7.4.6). Catalysed by nucleoside-diphosphate kinase: nmdyn-D7, awd.
3) New starting compound: GDP => dGDP. dGDP + Thioredoxin disulfide + H2O <=> GDP + Thioredoxin (R02019, EC 1.17.4.1). Catalysed by ribonucleoside-diphosphate reductase subunit M1: RnrL.
4) dGDP <=> dGTP. ATP + dGDP <=> ADP + dGTP (R01857, EC 2.7.4.6). Catalysed by nucleoside-diphosphate kinase: nmdyn-D7, awd.
5) New starting compound: CDP => dCDP. dCDP + Thioredoxin disulfide + H2O <=> Thioredoxin + CDP (R02024, EC 1.17.4.1). Catalysed by ribonucleoside-diphosphate reductase subunit M1: RnrL.
6) dCDP => dCTP. ATP + dCDP <=> ADP + dCTP (R02326, EC 2.7.4.6). Catalysed by nucleoside-diphosphate kinase: nmdyn-D7, awd.
7) New starting compound: UDP => dUDP. dUDP + Thioredoxin disulfide + H2O <=> Thioredoxin + UDP (R02018, EC 1.17.4.1). Catalysed by ribonucleoside-diphosphate reductase subunit M1: RnrL.
8) dUDP => dUTP. ATP + dUDP <=> ADP + dUTP (R02331, EC 2.7.4.6). Catalysed by nucleoside-diphosphate kinase: nmdyn-D7, awd.

Further reactions:
- D-Ribose 5-phosphate => 5-Phospho-alpha-D-ribose 1-diphosphate. ATP + D-Ribose 5-phosphate <=> AMP + 5-Phospho-alpha-D-ribose 1-diphosphate (R01049, EC 2.7.6.1). Catalysed by ribose-phosphate pyrophosphokinase: Prps (113826905).
- 1-(5'-Phosphoribosyl)-5-amino-4-imidazolecarboxamide <=> 5-Amino-4-imidazolecarboxyamide. 1-(5'-Phosphoribosyl)-5-amino-4-imidazolecarboxamide + Diphosphate <=> 5-Amino-4-imidazolecarboxyamide + 5-Phospho-alpha-D-ribose 1-diphosphate (R04378, EC 2.4.2.7). Catalysed by adenine phosphoribosyltransferase: Aprt (113813054).
- Hypoxanthine => IMP. IMP + Diphosphate <=> Hypoxanthine + 5-Phospho-alpha-D-ribose 1-diphosphate (R01132, EC 2.4.2.8). Catalysed by hypoxanthine phosphoribosyltransferase: 113816128.
- Adenine <=> Deoxyadenosine. Deoxyadenosine + Orthophosphate <=> Adenine + 2-Deoxy-D-ribose 1-phosphate (R02557, EC 2.4.2.1). Catalysed by purine-nucleoside phosphorylase: 113818958.
- Deoxyadenosine => dAMP. ATP + Deoxyadenosine <=> ADP + dAMP (R02089, EC 2.7.1.145). Catalysed by deoxynucleoside kinase: 113818333.
- dAMP <=> dADP. ATP + dAMP <=> ADP + dADP (R01547, EC 2.7.4.3). Catalysed by adenylate kinase: Ak2, Ak1; adenylate kinase: Ak6.
- dAMP <=> Deoxyadenosine. dAMP + H2O <=> Deoxyadenosine + Orthophosphate (R02088, EC 3.1.3.5, 3.1.3.89). Catalysed by 5'-nucleotidase: Nt5b; 5'-deoxynucleotidase: 113812499.
- Deoxyadenosine => Deoxyinosine. Deoxyadenosine + H2O <=> Deoxyinosine + Ammonia (R02556, EC 3.5.4.4). Catalysed by adenosine deaminase: 113829541; adenosine deaminase CECR1: 113819930, 113819931, 138861480.
- Deoxyinosine <=> Hypoxanthine. Deoxyinosine + Orthophosphate <=> Hypoxanthine + 2-Deoxy-D-ribose 1-phosphate (R02748, EC 2.4.2.1). Catalysed by purine-nucleoside phosphorylase: 113818958.
- Adenine => 8-Hydroxyadenine. Adenine + NAD+ + H2O <=> 8-Hydroxyadenine + NADH + H+ (R12987, EC 1.17.1.4). Catalysed by xanthine dehydrogenase/oxidase: 113803334, 113807596, 113809599, 113816325, 113816330, 113818250, 113820698, 113821249, 113822117.
- 8-Hydroxyadenine => 2,8-Dihydroxyadenine. 8-Hydroxyadenine + NAD+ + H2O <=> 2,8-Dihydroxyadenine + NADH + H+ (R12988, EC 1.17.1.4). Catalysed by xanthine dehydrogenase/oxidase: 113803334, 113807596, 113809599, 113816325, 113816330, 113818250, 113820698, 113821249, 113822117.
- 8-Hydroxyadenine => 2,8-Dihydroxyadenine. 8-Hydroxyadenine + H2O + Oxygen <=> 2,8-Dihydroxyadenine + Hydrogen peroxide (R12990, EC 1.17.3.2). Catalysed by xanthine dehydrogenase/oxidase: 113803334, 113807596, 113809599, 113816325, 113816330, 113818250, 113820698, 113821249, 113822117.
- Adenine => 8-Hydroxyadenine. Adenine + H2O + Oxygen <=> 8-Hydroxyadenine + Hydrogen peroxide (R12989, EC 1.17.3.2). Catalysed by xanthine dehydrogenase/oxidase: 113803334, 113807596, 113809599, 113816325, 113816330, 113818250, 113820698, 113821249, 113822117.
- AMP <=> Adenine. AMP + Diphosphate <=> Adenine + 5-Phospho-alpha-D-ribose 1-diphosphate (R00190, EC 2.4.2.7). Catalysed by adenine phosphoribosyltransferase: Aprt.
- Adenosine <=> AMP. ATP + Adenosine <=> ADP + AMP (R00185, EC 2.7.1.20). Catalysed by adenosine kinase: Adk2 (113800373), 113801020.
- Adenosine <=> Adenine. Adenosine + Orthophosphate <=> Adenine + alpha-D-Ribose 1-phosphate (R01561, EC 2.4.2.1). Catalysed by purine-nucleoside phosphorylase: 113818958.
- Xanthine => Xanthosine 5'-phosphate. Xanthosine 5'-phosphate + Diphosphate <=> Xanthine + 5-Phospho-alpha-D-ribose 1-diphosphate (R02142, EC 2.4.2.8). Catalysed by hypoxanthine phosphoribosyltransferase: 113816128.
- Xanthosine 5'-phosphate => Xanthosine. Xanthosine 5'-phosphate + H2O <=> Xanthosine + Orthophosphate (R02719, EC 3.1.3.5). Catalysed by 5'-nucleotidase: Nt5b.
- Xanthosine <=> Xanthine. Xanthosine + Orthophosphate <=> Xanthine + alpha-D-Ribose 1-phosphate (R02297, EC 2.4.2.1). Catalysed by purine-nucleoside phosphorylase: 113818958.
- ADP => AMP. ADP + H2O <=> AMP + Orthophosphate (R00122, EC 3.6.1.5). Catalysed by apyrase: 113817837.
- P1,P4-Bis(5'-adenosyl)tetraphosphate => ATP. P1,P4-Bis(5'-adenosyl)tetraphosphate + H2O <=> ATP + AMP (R00184, EC 3.6.1.17). Catalysed by bis(5'-nucleosidyl)-tetraphosphatase: Datp (113822959).
- ATP => ADP. ATP + H2O <=> ADP + Orthophosphate (R00086, EC 3.6.1.15, 3.6.1.5). Catalysed by apyrase: 113817837; nucleoside-triphosphatase: 113810628.
- ATP => AMP. ATP + H2O <=> AMP + Diphosphate (R00087, EC 3.6.1.9). Catalysed by ectonucleotide pyrophosphatase/phosphodiesterase family member 1/3: 113801045, 113806994, 113814307, 113815012.
- ATP => 3',5'-Cyclic AMP. ATP <=> 3',5'-Cyclic AMP + Diphosphate (R00089, EC 4.6.1.1). Catalysed by adenylate cyclase: 113825750; adenylate cyclase 5: 113822760; adenylate cyclase 8: 113803537; adenylate cyclase 9: Ac13E (113829994).
- 3',5'-Cyclic AMP => AMP. 3',5'-Cyclic AMP + H2O <=> AMP (R00191, EC 3.1.4.17, 3.1.4.53). Catalysed by cAMP-specific phosphodiesterase 4: dnc (113828082); dual 3',5'-cyclic-AMP and -GMP phosphodiesterase 11: Pde11 (113813671); calcium/calmodulin-dependent 3',5'-cyclic nucleotide phosphodiesterase: Pde1c (113800928); cGMP-dependent 3',5'-cyclic phosphodiesterase: 113812769; high affinity cAMP-specific and IBMX-insensitive 3',5'-cyclic phosphodiesterase 8: 113808654; cAMP and cAMP-inhibited cGMP 3',5'-cyclic phosphodiesterase 10: 113816883.
- Guanine => GMP. GMP + Diphosphate <=> Guanine + 5-Phospho-alpha-D-ribose 1-diphosphate (R01229, EC 2.4.2.8). Catalysed by hypoxanthine phosphoribosyltransferase: 113816128.
- GDP => GMP. GDP + H2O <=> GMP + Orthophosphate (R00328, EC 3.6.1.5, 3.6.1.6). Catalysed by apyrase: 113817837; ectonucleoside triphosphate diphosphohydrolase 5/6: NTPase (113803114); soluble calcium-activated nucleotidase 1: 113812035.
- dGTP => dGMP. dGTP + H2O <=> dGMP + Diphosphate (R01855, EC 3.6.1.-). Catalysed by XTP/dITP diphosphohydrolase: 113812420.
- dGMP <=> Deoxyguanosine. dGMP + H2O <=> Deoxyguanosine + Orthophosphate (R01968, EC 3.1.3.5, 3.1.3.89). Catalysed by 5'-nucleotidase: Nt5b; 5'-deoxynucleotidase: 113812499.
- Deoxyguanosine <=> dGMP. ATP + Deoxyguanosine <=> ADP + dGMP (R01967, EC 2.7.1.145). Catalysed by deoxynucleoside kinase: 113818333.
- dGMP <=> dGDP. ATP + dGMP <=> ADP + dGDP (R02090, EC 2.7.4.8). Catalysed by guanylate kinase: 113821066.
- N6-Succino-2-amino-2'-deoxyadenylate => dZMP. N6-Succino-2-amino-2'-deoxyadenylate <=> dZMP + Fumarate (R12851, EC 4.3.2.2). Catalysed by adenylosuccinate lyase: Adsl.
- dZMP => dZDP. dZMP + ATP <=> dZDP + ADP (R12852, EC 2.7.4.8). Catalysed by guanylate kinase: 113821066.
- dZDP => dZTP. dZDP + ATP <=> dZTP + ADP (R12853, EC 2.7.4.6). Catalysed by nucleoside-diphosphate kinase: nmdyn-D7, awd.
- Deoxyguanosine <=> Guanine. Deoxyguanosine + Orthophosphate <=> Guanine + 2-Deoxy-D-ribose 1-phosphate (R01969, EC 2.4.2.1). Catalysed by purine-nucleoside phosphorylase: 113818958.
- GTP => GDP. GTP + H2O <=> GDP + Orthophosphate (R00335, EC 3.6.1.5). Catalysed by apyrase: 113817837.
- GTP => GMP. GTP + H2O <=> GMP + Diphosphate (R00426, EC 3.6.1.9). Catalysed by ectonucleotide pyrophosphatase/phosphodiesterase family member 1/3: 113801045, 113806994, 113814307, 113815012.
- Guanosine 3',5'-bis(diphosphate) <=> GDP. Guanosine 3',5'-bis(diphosphate) + H2O <=> GDP + Diphosphate (R00336, EC 3.1.7.2). Catalysed by guanosine-3',5'-bis(diphosphate) 3'-pyrophosphohydrolase: Mesh1 (113823845).
- GTP => 3',5'-Cyclic GMP. GTP <=> 3',5'-Cyclic GMP + Diphosphate (R00434, EC 4.6.1.1, 4.6.1.2). Catalysed by adenylate cyclase: 113825750; guanylate cyclase, other: 113819611, 113824967; adenylate cyclase 5: 113822760; adenylate cyclase 8: 113803537; adenylate cyclase 9: Ac13E; guanylate cyclase soluble subunit alpha: Gycalpha99B (113823998); guanylate cyclase soluble subunit beta: Gycbeta100B (113807992); atrial natriuretic peptide receptor 1: 113805203.
- 3',5'-Cyclic GMP => GMP. 3',5'-Cyclic GMP + H2O <=> GMP (R01234, EC 3.1.4.17, 3.1.4.35). Catalysed by dual 3',5'-cyclic-AMP and -GMP phosphodiesterase 11: Pde11; calcium/calmodulin-dependent 3',5'-cyclic nucleotide phosphodiesterase: Pde1c; high affinity cGMP-specific 3',5'-cyclic phosphodiesterase 9: Pde9 (113811781), 138860889; cGMP-specific 3',5'-cyclic phosphodiesterase, invertebrate: Pde6 (113823981); cGMP-dependent 3',5'-cyclic phosphodiesterase: 113812769; cAMP and cAMP-inhibited cGMP 3',5'-cyclic phosphodiesterase 10: 113816883.
- GTP => P1,P4-Bis(5'-guanosyl) tetraphosphate. P1,P4-Bis(5'-guanosyl) tetraphosphate + H2O <=> GTP + GMP (R01232, EC 3.6.1.17). Catalysed by bis(5'-nucleosidyl)-tetraphosphatase: Datp.
- P1,P3-Bis(5'-adenosyl) triphosphate => ADP. P1,P3-Bis(5'-adenosyl) triphosphate + H2O <=> ADP + AMP (R00187, EC 3.6.1.29). Catalysed by ectonucleotide pyrophosphatase/phosphodiesterase family member 4: 113822055.
- ITP => IDP. ITP + H2O <=> IDP + Orthophosphate (R00719, EC 3.6.1.5). Catalysed by apyrase: 113817837.
- IDP <=> ITP. ATP + IDP <=> ADP + ITP (R00722, EC 2.7.4.6). Catalysed by nucleoside-diphosphate kinase: nmdyn-D7, awd.
- ITP => IMP. ITP + H2O <=> IMP + Diphosphate (R00720, EC 3.6.1.66). Catalysed by XTP/dITP diphosphohydrolase: 113812420.
- IDP => IMP. IDP + H2O <=> IMP + Orthophosphate (R00961, EC 3.6.1.5, 3.6.1.6, 3.6.1.64). Catalysed by apyrase: 113817837; ectonucleoside triphosphate diphosphohydrolase 5/6: NTPase; soluble calcium-activated nucleotidase 1: 113812035; U8 snoRNA-decapping enzyme: 113814294.
- ADP-ribose => D-Ribose 5-phosphate. ADP-ribose + H2O <=> AMP + D-Ribose 5-phosphate (R01054, EC 3.6.1.13). Catalysed by ADP-ribose diphosphatase / 8-oxo-dGDP phosphatase / ADP-D-ribose pyrophosphorylase: 113820552; ADP-ribose diphosphatase: 113819217.
- alpha-D-Ribose 1-phosphate <=> D-Ribose 5-phosphate (R01057, EC 5.4.2.2, 5.4.2.7). Catalysed by phosphoglucomutase: Pgm1 (113809017); phosphoglucomutase / phosphopentomutase: 113805339, 113813040.
- P1,P4-Bis(5'-xanthosyl) tetraphosphate => XTP. P1,P4-Bis(5'-xanthosyl) tetraphosphate + H2O <=> XTP + Xanthosine 5'-phosphate (R02805, EC 3.6.1.17). Catalysed by bis(5'-nucleosidyl)-tetraphosphatase: Datp.
- XTP => Xanthosine 5'-phosphate. XTP + H2O <=> Xanthosine 5'-phosphate + Diphosphate (R02720, EC 3.6.1.66). Catalysed by XTP/dITP diphosphohydrolase: 113812420.
- dIDP <=> dITP. ATP + dIDP <=> ADP + dITP (R03530, EC 2.7.4.6). Catalysed by nucleoside-diphosphate kinase: nmdyn-D7, awd.
- dITP => 2'-Deoxyinosine 5'-phosphate. dITP + H2O <=> 2'-Deoxyinosine 5'-phosphate + Diphosphate (R03531, EC 3.6.1.66). Catalysed by XTP/dITP diphosphohydrolase: 113812420.
- dIDP => 2'-Deoxyinosine 5'-phosphate. dIDP + H2O <=> 2'-Deoxyinosine 5'-phosphate + Orthophosphate (R10235, EC 3.6.1.64). Catalysed by U8 snoRNA-decapping enzyme: 113814294.
- Sulfate => Adenylyl sulfate. ATP + Sulfate <=> Diphosphate + Adenylyl sulfate (R00529, EC 2.7.7.4). Catalysed by 3'-phosphoadenosine 5'-phosphosulfate synthase: Papss (113801069).
- Adenylyl sulfate => 3'-Phosphoadenylyl sulfate. ATP + Adenylyl sulfate <=> ADP + 3'-Phosphoadenylyl sulfate (R00509, EC 2.7.1.25). Catalysed by 3'-phosphoadenosine 5'-phosphosulfate synthase: Papss.

Modules complete in this genome:
- De novo purine biosynthesis, PRPP + glutamine => IMP (M00048)
- Adenine ribonucleotide biosynthesis, IMP => ADP,ATP (M00049)
- Guanine ribonucleotide biosynthesis, IMP => GDP,GTP (M00050)
- PRPP biosynthesis, ribose-5P => PRPP (M00005)
- Guanine ribonucleotide degradation, GMP => Urate (M00959)
- Adenine ribonucleotide degradation, AMP => Urate (M00958)
